Path2Models BMID000000141152: Tryptophan metabolism
Organism: Shewanella sp. (strain ANA-3)
14 reactions and 14 genes.
The model assigns no subsystems; reactions are grouped by the KEGG pathway of their KEGG reaction, so a group may be only a fragment of its pathway. Arrows are two-way because the pipeline did not curate directions.

1. (S)-3-Hydroxybutanoyl-CoA hydro-lyase (MNXR1863_i), EC 4.2.1.-, 4.2.1.116, 4.2.1.17, 4.2.1.55
   H2O + crotonoyl-CoA(4-) <-> (S)-3-hydroxybutanoyl-CoA(4-)  (intracellular)
   Genes: Shewana3_0024 or Shewana3_1461 or MetaCyc_GJ9K_2872_MONOMER
   KEGG R03026

2. (S)-3-Hydroxybutanoyl-CoA:NAD+ oxidoreductase (MNXR2899_i), EC 1.1.1.157, 1.1.1.211, 1.1.1.35
   H(+) + NADH(2-) + acetoacetyl-CoA(4-) <-> (S)-3-hydroxybutanoyl-CoA(4-) + NAD(+)  (intracellular)
   Genes: Shewana3_0024 or Shewana3_1461
   KEGG R01975

3. 2-oxoadipate dehydrogenase complex (MNXR103_i), EC 1.2.1.52, 1.2.4.2, 1.8.1.4, 2.3.1.61
   CoA + 2-oxoadipate(2-) + NAD(+) <-> NADH(2-) + CO(2) + glutaryl-CoA(5-)  (intracellular)
   Genes: Shewana3_1710
   KEGG R01933

4. L-tryptophan:oxygen 2-oxidoreductase (decarboxylating) (MNXR7538_i), EC 1.13.12.3
   dioxygen + L-tryptophan zwitterion <-> CO(2) + H2O + indole-3-acetamide  (intracellular)
   KEGG R00679

5. Indole-3-acetamide amidohydrolase (MNXR55042_i), EC 3.5.1.4
   H2O + indole-3-acetamide <-> NH4(+) + indole-3-acetate  (intracellular)
   Genes: Shewana3_3464 or MetaCyc_GJ9K_3578_MONOMER
   KEGG R03096

6. Indole-3-acetaldehyde:NAD+ oxidoreductase (MNXR654_i), EC 1.2.1.3
   H2O + indole-3-acetaldehyde + NAD(+) <-> 2 H(+) + NADH(2-) + indole-3-acetate  (intracellular)
   Genes: Shewana3_0250
   KEGG R02678

7. 3-Indoleacetonitrile aminohydrolase (MNXR3912_i), EC 3.5.5.1
   H(+) + indole-3-acetonitrile + 2 H2O <-> H(+) + NH4(+) + indole-3-acetate  (intracellular)
   Genes: MetaCyc_GJ9K_3755_MONOMER
   KEGG R03093

8. 5-Hydroxyindoleacetaldehyde:NAD+ oxidoreductase (MNXR275_i), EC 1.2.1.3
   2 H(+) + NADH(2-) + (5-hydroxyindol-3-yl)acetate <-> (5-hydroxyindol-3-yl)acetaldehyde + H2O + NAD(+)  (intracellular)
   Genes: Shewana3_0250
   KEGG R04903

9. 5-hydroxyindoleacetaldehyde:oxygen oxidoreductase (MNXR274_i), EC 1.2.3.1
   H(+) + (5-hydroxyindol-3-yl)acetate + hydrogen peroxide <-> (5-hydroxyindol-3-yl)acetaldehyde + H2O + dioxygen  (intracellular)
   Genes: Shewana3_0250
   KEGG R04904

10. R02670 (MNXR46091_i), EC 1.11.1.21, 1.11.1.6
   2 H(+) + 2 hydrogen peroxide + 2 superoxide + Cinnavalininate <-> 2 3-hydroxyanthranilate + 4 dioxygen  (intracellular)
   Genes: Shewana3_0908 or Shewana3_2683 or Shewana3_0306 or Shewana3_3549
   KEGG R02670

11. Indole-3-acetamide hydro-lyase (MNXR15529_i), EC 4.2.1.84
   indole-3-acetamide <-> indole-3-acetonitrile + H2O  (intracellular)
   KEGG R04020

12. Acetyl-CoA:acetyl-CoA C-acetyltransferase (MNXR341_i), EC 2.3.1.16, 2.3.1.9
   CoA + acetoacetyl-CoA(4-) <-> 2 acetyl-CoA(4-)  (intracellular)
   Genes: Shewana3_2771
   KEGG R00238

13. L-Tryptophan:2-oxoglutarate aminotransferase (MNXR32513_i), EC 2.6.1.27
   2-oxoglutarate + L-tryptophan zwitterion <-> 3-(indol-3-yl)pyruvate + L-glutamate  (intracellular)
   Genes: MetaCyc_GJ9K_2203_MONOMER
   KEGG R00684

14. R04293 (MNXR4558_i)
   H2O + quinolinate(2-) <-> cis,cis-2-amino-3-(3-oxoprop-1-enyl)but-2-enedioate  (intracellular)
   KEGG R04293

Genes: Shewana3_0024, Shewana3_1461, MetaCyc_GJ9K_2872_MONOMER, Shewana3_2771, Shewana3_0908, Shewana3_2683, Shewana3_0306, Shewana3_3549, Shewana3_1710, Shewana3_0250, Shewana3_3464, MetaCyc_GJ9K_3578_MONOMER, MetaCyc_GJ9K_2203_MONOMER, MetaCyc_GJ9K_3755_MONOMER